# Nitrotoluene degradation - Citrobacter werkmanii
KEGG pathway cwe00633
Organism: Citrobacter werkmanii (Prokaryotes > Bacteria > Enterobacteria > Citrobacter)
Genes are placed on KEGG's reference pathway by orthology. The organism may not use every step.
Class: Metabolism > Xenobiotics biodegradation and metabolism

## Reactions
Trinitrotoluene => 4-Hydroxylamino-2,6-dinitrotoluene. Trinitrotoluene + 2 NADPH + 2 H+ <=> 4-Hydroxylamino-2,6-dinitrotoluene + 2 NADP+ + H2O (R08014, EC 1.-.-.-). Catalysed by nitroreductase: CO701_14495; nitroreductase / dihydropteridine reductase: CO701_15915; N-ethylmaleimide reductase: CO701_02030, CO701_11025, CO701_08600.
2,4-Diamino-6-nitrotoluene <=> 2,4-Diamino-6-hydroxylaminotoluene (R08034, EC 1.12.99.6). Catalysed by hydrogenase large subunit: CO701_01540; hydrogenase small subunit: CO701_01525.
Trinitrotoluene => 4-Hydroxylamino-2,6-dinitrotoluene. Trinitrotoluene + 2 NADH + 2 H+ <=> 4-Hydroxylamino-2,6-dinitrotoluene + 2 NAD+ + H2O (R08017, EC 1.-.-.-). Catalysed by nitroreductase: CO701_14495; nitroreductase / dihydropteridine reductase: CO701_15915; N-ethylmaleimide reductase: CO701_02030, CO701_11025, CO701_08600.
Trinitrotoluene => 2-Hydroxylamino-4,6-dinitrotoluene. Trinitrotoluene + 2 NADH + 2 H+ <=> 2-Hydroxylamino-4,6-dinitrotoluene + 2 NAD+ + H2O (R08042, EC 1.-.-.-). Catalysed by nitroreductase: CO701_14495; nitroreductase / dihydropteridine reductase: CO701_15915; N-ethylmaleimide reductase: CO701_02030, CO701_11025, CO701_08600.
